Organism: Zea mays B73
Source: MaizeGDB_E2P2_B73 E2P2 pathway table (computationally predicted pathway/genome database)

Reactions in order:
1. a CDP-diacylglycerol + L-serine => CMP + a phosphatidylserine + H+ (EC 2.7.8.8)
   enzyme: CDP-diacylglycerol--serine O-phosphatidyltransferase, encoded by Zm00001eb016810, Zm00001eb103650, Zm00001eb125990, Zm00001eb254310, Zm00001eb294100, Zm00001eb295120, Zm00001eb334750, Zm00001eb335270, Zm00001eb343120, Zm00001eb367010, Zm00001eb371470
2. a phosphatidylethanolamine + L-serine <=> a phosphatidylserine + ethanolamine (EC 2.7.8.29)
   no enzyme is linked to this step in the database
3. a CDP-diacylglycerol + myo-inositol => a 1-phosphatidyl-1D-myo-inositol + CMP + H+ (EC 2.7.8.11)
   enzyme: CDP-diacylglycerol--inositol 3-phosphatidyltransferase, encoded by Zm00001eb274200, Zm00001eb389940

Genes (13): Zm00001eb016810, Zm00001eb103650, Zm00001eb125990, Zm00001eb254310, Zm00001eb294100, Zm00001eb295120, Zm00001eb334750, Zm00001eb335270, Zm00001eb343120, Zm00001eb367010, Zm00001eb371470, Zm00001eb274200, Zm00001eb389940

The pathway described above is: superpathway of phospholipid biosynthesis II (plants)

Identifier: PHOSLIPSYN2-PWY
Synonyms: phosphoglyceride biosynthesis
Pathway class: Phospholipid Biosynthesis
Evidence in the reference record: author statement

Summary (from the reference record of this pathway):
Phospholipids are the major structural components of biological membranes. Some phospholipids (i.e. phosphatidylinositol) also serve as important lipid-signaling molecules. In plants, phospholipids predominate extra-chloroplast membranes including the plasma membrane, mitochondria membrane, endoplasmic reticulum, and microsomal membrane, with phosphatidylcholine and phosphatidylethanolamine being the major constituents. On the other hand, glycolipids predominate chloroplast envolope and thylakoid membranes. Phosphatidylglycerol is the only phospholipid found in chloroplast thylakoids, and is critical for the structural and functional integrity of the thylakoid membranes. Phospholipids are mostly synthesized in the endoplasmic reticulum membrane. Once synthesized, they are transported to other phospholipid containing membranes. However, genetic and biochemical evidence has demonstrated that phosphatidylglycerol can be synthesized in the plastids[PMID 16774646]. In addition, mitochondria also contain enzymes for phospholipid synthesis, thus we cannot rule out the possibility that phospholipids can be synthesized there.
